Btn2a2
Organism: Rattus norvegicus (translated from human by orthology)
Evidence: text mining, prediction, high-throughput screens or automatic expansion of pathway diagrams; not curated as such by hand
Identifier: D4A076

Text-mined or predicted regulation:
Transcription factors without a cited paper, each regulates transcription of Btn2a2: A0A8I5ZMQ8, Egr1, Ets1, Fos, Foxa1, Hnf4a, Spi1, Tal1, Tfap2c [PAZAR, DoRothEA confidence D]; A6K2T4 [ARACNe-GTEx, ENCODE-proximal, HOCOMOCO, ReMap, DoRothEA confidence B]; Myc [RegNetwork, TRED, DoRothEA confidence D]; Nfyb [ReMap, DoRothEA confidence D]; Zfp263 [ARACNe-GTEx, PAZAR, DoRothEA confidence D]